Pathway: Pentose and glucuronate interconversions - Sphingobium phenoxybenzoativorans
KEGG pathway spph00040
Organism: Sphingobium phenoxybenzoativorans (Prokaryotes > Bacteria > Alphaproteobacteria > Sphingobium)
Derived from the reference map by orthology, which does not show that the pathway is active here.
Only part of this genome's gene assignments is listed here.
Class: Metabolism > Carbohydrate metabolism

[Reactions]
* UDP-glucose <=> UDP-glucuronate. UDP-glucose + H2O + 2 NAD+ <=> UDP-glucuronate + 2 NADH + 2 H+ (R00286, EC 1.1.1.22). Catalysed by UDPglucose 6-dehydrogenase: KFK14_15105, KFK14_22445.
* D-Glucose 1-phosphate => UDP-glucose. UTP + D-Glucose 1-phosphate <=> Diphosphate + UDP-glucose (R00289, EC 2.7.7.9). Catalysed by UTP--glucose-1-phosphate uridylyltransferase: galU (KFK14_01325).
* D-Ribulose 5-phosphate <=> D-Xylulose 5-phosphate (R01529, EC 5.1.3.1). Catalysed by ribulose-phosphate 3-epimerase: KFK14_01350.
